(R)-pantothenate biosynthesis in Oleispira antarctica RB-8

Class: Cofactor biosynthesis. Proteins placed by automatic annotation (unreviewed entries).

Sub-pathway: (R)-pantoate from 3-methyl-2-oxobutanoate
Step 1 of 2: 3-methyl-2-oxobutanoate hydroxymethyltransferase (EC 2.1.2.11). Genes: panB (OLEAN_C35270, R4YU94)
  (6R)-5,10-methylene-5,6,7,8-tetrahydrofolate + 3-methyl-2-oxobutanoate + H2O = 2-dehydropantoate + (6S)-5,6,7,8-tetrahydrofolate [RHEA:11824]
Step 2 of 2: 2-dehydropantoate 2-reductase (EC 1.1.1.169). Genes: panE (OLEAN_C29690, R4YQD3)
  (R)-pantoate + NADP(+) = 2-dehydropantoate + NADPH + H(+) [RHEA:16233]

Sub-pathway: beta-alanine from L-aspartate
Step 1 of 1: aspartate 1-decarboxylase (EC 4.1.1.11). Genes: panD (OLEAN_C35290, R4YRY7)
  L-aspartate + H(+) = beta-alanine + CO2 [RHEA:19497]

Sub-pathway: (R)-pantothenate from (R)-pantoate and beta-alanine
Step 1 of 1: pantoate--beta-alanine ligase (AMP-forming) (EC 6.3.2.1). Genes: panC (OLEAN_C35280, R4YV74)
  (R)-pantoate + beta-alanine + ATP = (R)-pantothenate + AMP + diphosphate + H(+) [RHEA:10912]
